Vitamin B6 metabolism - Romboutsia sp. CE17
KEGG pathway roc00750
Organism: Romboutsia sp. CE17 (Prokaryotes > Bacteria > Clostridia > Romboutsia)
The steps and any description are KEGG's general ones. This genome's genes are matched to them by orthology.
Class: Metabolism > Metabolism of cofactors and vitamins

Reactions:
- O-Phospho-4-hydroxy-L-threonine => 4-Hydroxy-L-threonine. O-Phospho-4-hydroxy-L-threonine + H2O <=> 4-Hydroxy-L-threonine + Orthophosphate (R05086, EC 4.2.3.1). Catalysed by threonine synthase: HF520_06095.
- Pyridoxal => Pyridoxal phosphate. ATP + Pyridoxal <=> ADP + Pyridoxal phosphate (R00174, EC 2.7.1.35). Catalysed by pyridoxine kinase: HF520_08475.
- Pyridoxine => Pyridoxine phosphate. ATP + Pyridoxine <=> ADP + Pyridoxine phosphate (R01909, EC 2.7.1.35). Catalysed by pyridoxine kinase: HF520_08475.
- Pyridoxamine => Pyridoxamine phosphate. ATP + Pyridoxamine <=> ADP + Pyridoxamine phosphate (R02493, EC 2.7.1.35). Catalysed by pyridoxine kinase: HF520_08475.
